Organism: Mus musculus

Inferred computationally, by protein orthology, from the curated human pathway; names of forms and residue numbers follow that pathway's proteins.

Steps, following the curated links (steps without a link are placed after those that make their inputs):

Step 1. SFN dimerizes
Reaction: 2 Sfn → 14-3-3 sigma dimer
Takes place in: cytosol
Where:
  14-3-3 sigma dimer = complex of 2 Sfn
Evidence (PubMed): 17172876
Next: step 2, step 3

Step 2. SFN dimer binds CDK1 and CCNB1
Reaction: 14-3-3 sigma dimer + CCNB1:CDK1 → SFN Dimer:CCNB1:CDK1
Takes place in: cytosol
Where:
  CCNB1:CDK1 = complex of CDK1, CCNB1
  SFN Dimer:CCNB1:CDK1 = complex of 14-3-3 sigma dimer, CCNB1:CDK1
Evidence (PubMed): 10524633

Step 3. SFN dimer binds BAX
Reaction: 14-3-3 sigma dimer + Bax → SFN Dimer:BAX
Takes place in: cytosol
Where:
  SFN Dimer:BAX = complex of 14-3-3 sigma dimer, Bax
Evidence (PubMed): 11574543

Step 4. GADD45A binds PCNA
Reaction: Gadd45a + PCNA homotrimer → GADD45A:PCNA
Takes place in: nucleoplasm
Where:
  PCNA homotrimer = complex of 3 PCNA
  GADD45A:PCNA = complex of Gadd45a, PCNA homotrimer
Evidence (PubMed): 20460379, 23485469, 7973727, 7784094

Step 5. GADD45A binds AURKA
Reaction: Gadd45a + AURKA → GADD45A:AURKA
Takes place in: nucleoplasm
Where:
  GADD45A:AURKA = complex of Gadd45a, AURKA
Evidence (PubMed): 16772293, 20460379

Participating genes (7): Aurka, Bax, Ccnb1, Cdk1, Gadd45a, Pcna, Sfn

Name of the pathway: TP53 Regulates Transcription of Genes Involved in G2 Cell Cycle Arrest
Reactome R-MMU-6804114

Part of: TP53 Regulates Transcription of Cell Cycle Genes

Evidence (PubMed): 10524633, 15574328, 16772293, 11574543, 15186775, 20460379, 24096481, 23485469, 7973727, 7784094, 9659898, 17719541